Organism: Mucilaginibacter yixingensis. Proteins placed by automatic annotation (unreviewed entries).

Sub-pathway: L-cysteine from L-homocysteine and L-serine
Step 1 of 2: cystathionine beta-synthase (EC 4.2.1.22). Genes: C8P68_103100 (A0A2T5JAN7)
  L-homocysteine + L-serine = L,L-cystathionine + H2O [RHEA:10112]

Sub-pathway: L-cysteine from L-serine
Step 2 of 2: cysteine synthase (EC 2.5.1.47). Genes: C8P68_101637 (A0A2T5JG44)
  O-acetyl-L-serine + hydrogen sulfide = L-cysteine + acetate [RHEA:14829]

Pathway: L-cysteine biosynthesis (amino-acid biosynthesis) in Mucilaginibacter yixingensis.
